RNA biosynthesis > RNA polymerase II-dependent transcription > upstream transcription pausing
Petunia axillaris, MapMan bin assignment (PLAZA 5.0)

Identifier: 15.3.7
Parent bin: RNA biosynthesis > RNA polymerase II-dependent transcription
Child terms with annotated genes: RNA biosynthesis > RNA polymerase II-dependent transcription > upstream transcription pausing > regulatory protein (BDR) (1)

RNA biosynthesis > RNA polymerase II-dependent transcription > upstream transcription pausing > regulatory protein (BDR) (1):
Peaxi162Scf00105g01432
